Transport, periplasmatic in Serratia fonticola GS2 (part 2 of 2)
Subsystem of AGORA2 Serratia fonticola GS2, a genome-scale metabolic model of Serratia fonticola GS2, version 2.01. It holds 388 reactions.

193. Glycyl-L-glutamine transport via ABC system, periplasmatic
   ATP [cytosol] + Glycyl-L-glutamine [periplasm] + H2O [cytosol] → ADP [cytosol] + Glycyl-L-glutamine [cytosol] + H+ [cytosol] + phosphate [cytosol]

194. Glycyl-L-glutamate diffusion extracellular to periplasm
   Glycyl-L-glutamate [extracellular space] ⇌ Glycyl-L-glutamate [periplasm]

195. Glycyl-L-glutamate transport via ABC system, periplasmatic
   ATP [cytosol] + Glycyl-L-glutamate [periplasm] + H2O [cytosol] → ADP [cytosol] + Glycyl-L-glutamate [cytosol] + H+ [cytosol] + phosphate [cytosol]

196. Glycylleucine diffusion extracellular to periplasm
   Glycylleucine [extracellular space] ⇌ Glycylleucine [periplasm]

197. Transport of Glycylleucine by the Apical Pept1 Amino Acid Transporters, periplasmatic
   Glycylleucine [periplasm] + H+ [periplasm] → Glycylleucine [cytosol] + H+ [cytosol]

198. Glycyl-L-methionine diffusion extracellular to periplasm
   Glycyl-L-methionine [extracellular space] ⇌ Glycyl-L-methionine [periplasm]

199. Glycyl-L-methionine transport via ABC system, periplasmatic
   ATP [cytosol] + Glycyl-L-methionine [periplasm] + H2O [cytosol] → ADP [cytosol] + Glycyl-L-methionine [cytosol] + H+ [cytosol] + phosphate [cytosol]

200. Glycylphenylalanine diffusion extracellular to periplasm
   Glycylphenylalanine [extracellular space] ⇌ Glycylphenylalanine [periplasm]

201. Glycyl-L-phenylalanine transport via ABC system, periplasmatic
   ATP [cytosol] + Glycylphenylalanine [periplasm] + H2O [cytosol] → ADP [cytosol] + Glycylphenylalanine [cytosol] + H+ [cytosol] + phosphate [cytosol]

202. Glycylproline diffusion extracellular to periplasm
   Glycylproline [extracellular space] ⇌ Glycylproline [periplasm]

203. Glycyl-L-proline transport via ABC system, periplasmatic
   ATP [cytosol] + Glycylproline [periplasm] + H2O [cytosol] → ADP [cytosol] + Glycylproline [cytosol] + H+ [cytosol] + phosphate [cytosol]

204. Glycyl-L-tyrosine diffusion extracellular to periplasm
   Glycyl-L-tyrosine [extracellular space] ⇌ Glycyl-L-tyrosine [periplasm]

205. Glycyl-L-tyrosine transport via ABC system, periplasmatic
   ATP [cytosol] + Glycyl-L-tyrosine [periplasm] + H2O [cytosol] → ADP [cytosol] + Glycyl-L-tyrosine [cytosol] + H+ [cytosol] + phosphate [cytosol]

206. Glycine diffusion extracellular to periplasm
   Glycine [extracellular space] ⇌ Glycine [periplasm]

207. Glycine Reversible Transport via Proton Symport, periplasmatic
   Glycine [periplasm] + H+ [periplasm] ⇌ Glycine [cytosol] + H+ [cytosol]

208. Guanosine diffusion extracellular to periplasm
   Guanosine [extracellular space] ⇌ Guanosine [periplasm]

209. Guanosine Transport in via Proton Symport Reversible, periplasmatic
   Guanosine [periplasm] + H+ [periplasm] ⇌ Guanosine [cytosol] + H+ [cytosol]

210. Water diffusion extracellular to periplasm
   H2O [extracellular space] ⇌ H2O [periplasm]

211. H2O Transport via Diffusion, periplasmatic
   H2O [periplasm] ⇌ H2O [cytosol]

212. Hexadecanoate (n-C16:0) diffusion extracellular to periplasm
   Hexadecanoate (n-C16:0) [extracellular space] ⇌ Hexadecanoate (n-C16:0) [periplasm]

213. Hexadecanoate transport via proton symport, periplasmatic
   H+ [periplasm] + Hexadecanoate (n-C16:0) [periplasm] → H+ [cytosol] + Hexadecanoate (n-C16:0) [cytosol]

214. hexanesulfonate diffusion extracellular to periplasm
   hexanesulfonate [extracellular space] ⇌ hexanesulfonate [periplasm]

215. hexanesulfonate transport via ABC system, periplasmatic
   ATP [cytosol] + H2O [cytosol] + hexanesulfonate [periplasm] → ADP [cytosol] + H+ [cytosol] + hexanesulfonate [cytosol] + phosphate [cytosol]

216. Mercury (Hg+2) ABC transporter, periplasmatic
   ATP [cytosol] + H2O [cytosol] + Hg2+ [cytosol] → ADP [cytosol] + H+ [cytosol] + Hg2+ [periplasm] + phosphate [cytosol]

217. Hg2+ diffusion extracellular to periplasm
   Hg2+ [extracellular space] ⇌ Hg2+ [periplasm]

218. L-histidine diffusion extracellular to periplasm
   L-histidine [extracellular space] ⇌ L-histidine [periplasm]

219. L-histidine transport via ABC system, periplasmatic, EC 3.6.3.21
   ATP [cytosol] + H2O [cytosol] + L-histidine [periplasm] → ADP [cytosol] + H+ [cytosol] + L-histidine [cytosol] + phosphate [cytosol]

220. Hypoxanthine diffusion extracellular to periplasm
   Hypoxanthine [extracellular space] ⇌ Hypoxanthine [periplasm]

221. Hypoxanthine transport irreversible, periplasmatic
   Hypoxanthine [periplasm] → Hypoxanthine [cytosol]

222. proton diffusion extracellular to periplasm
   H+ [extracellular space] ⇌ H+ [periplasm]

223. L-isoleucine diffusion extracellular to periplasm
   L-isoleucine [extracellular space] ⇌ L-isoleucine [periplasm]

224. L-isoleucine transport via ABC system, periplasmatic
   ATP [cytosol] + H2O [cytosol] + L-isoleucine [periplasm] → ADP [cytosol] + H+ [cytosol] + L-isoleucine [cytosol] + phosphate [cytosol]

225. L-isoleucine reversible transport via proton symport, periplasmatic
   H+ [periplasm] + L-isoleucine [periplasm] ⇌ H+ [cytosol] + L-isoleucine [cytosol]

226. myo-inositol diffusion extracellular to periplasm
   myo-inositol [extracellular space] ⇌ myo-inositol [periplasm]

227. Transport of Inositol via Proton Symport, periplasmatic
   H+ [periplasm] + myo-inositol [periplasm] ⇌ H+ [cytosol] + myo-inositol [cytosol]

228. Inosine diffusion extracellular to periplasm
   Inosine [extracellular space] ⇌ Inosine [periplasm]

229. Inosine Transport in via Proton Symport, Reversible, periplasmatic
   H+ [periplasm] + Inosine [periplasm] ⇌ H+ [cytosol] + Inosine [cytosol]

230. Isethionic acid diffusion extracellular to periplasm
   Isethionic acid [extracellular space] ⇌ Isethionic acid [periplasm]

231. isethionate transport via ABC system, periplasmatic
   ATP [cytosol] + H2O [cytosol] + Isethionic acid [periplasm] → ADP [cytosol] + H+ [cytosol] + Isethionic acid [cytosol] + phosphate [cytosol]

232. D-lactate diffusion extracellular to periplasm
   D-lactate [extracellular space] ⇌ D-lactate [periplasm]

233. D-Lactate Transport via Proton Symport, periplasmatic
   H+ [periplasm] + D-lactate [periplasm] ⇌ H+ [cytosol] + D-lactate [cytosol]

234. L-lactate diffusion extracellular to periplasm
   L-lactate [extracellular space] ⇌ L-lactate [periplasm]

235. L-Lactate Reversible Transport via Proton Symport, periplasmatic
   H+ [periplasm] + L-lactate [periplasm] ⇌ H+ [cytosol] + L-lactate [cytosol]

236. Lactose diffusion extracellular to periplasm
   Lactose [extracellular space] ⇌ Lactose [periplasm]

237. Lactose transport via proton symport, periplasmatic
   H+ [periplasm] + Lactose [periplasm] ⇌ H+ [cytosol] + Lactose [cytosol]

238. L-cysteate(1-) diffusion extracellular to periplasm
   L-cysteate(1-) [extracellular space] ⇌ L-cysteate(1-) [periplasm]

239. L-cysteate transport via ABC system, periplasmatic
   L-cysteate(1-) [periplasm] + ATP [cytosol] + H2O [cytosol] → L-cysteate(1-) [cytosol] + ADP [cytosol] + H+ [cytosol] + phosphate [cytosol]

240. L-leucine diffusion extracellular to periplasm
   L-leucine [extracellular space] ⇌ L-leucine [periplasm]

241. L-leucine transport via ABC system, periplasmatic
   ATP [cytosol] + H2O [cytosol] + L-leucine [periplasm] → ADP [cytosol] + H+ [cytosol] + L-leucine [cytosol] + phosphate [cytosol]

242. L-leucine reversible transport via proton symport, periplasmatic
   H+ [periplasm] + L-leucine [periplasm] ⇌ H+ [cytosol] + L-leucine [cytosol]

243. Maltohexaose diffusion extracellular to periplasm
   Maltohexaose [extracellular space] ⇌ Maltohexaose [periplasm]

244. maltohexaose transport via ABC system, periplasmatic
   ATP [cytosol] + H2O [cytosol] + Maltohexaose [periplasm] → ADP [cytosol] + H+ [cytosol] + Maltohexaose [cytosol] + phosphate [cytosol]

245. maltotriose diffusion extracellular to periplasm
   maltotriose [extracellular space] ⇌ maltotriose [periplasm]

246. Maltotriose transport via ABC system, periplasmatic, EC 3.6.3
   ATP [cytosol] + H2O [cytosol] + maltotriose [periplasm] → ADP [cytosol] + H+ [cytosol] + maltotriose [cytosol] + phosphate [cytosol]

247. Maltose diffusion extracellular to periplasm
   Maltose [extracellular space] ⇌ Maltose [periplasm]

248. maltose transport via ABC system, periplasmatic, EC 3.6.3.19
   ATP [cytosol] + H2O [cytosol] + Maltose [periplasm] → ADP [cytosol] + H+ [cytosol] + Maltose [cytosol] + phosphate [cytosol]

249. maltose transport via PEP:Pyr PTS, periplasmatic
   Maltose [periplasm] + Phosphoenolpyruvate [cytosol] → Maltose 6-phosphate [cytosol] + Pyruvate [cytosol]

250. (S)-malate(2-) diffusion extracellular to periplasm
   L-malate [extracellular space] ⇌ L-malate [periplasm]

251. na1[c]/malate symporter, periplasmatic
   L-malate [periplasm] + Sodium [periplasm] ⇌ L-malate [cytosol] + Sodium [cytosol]

252. L-malate reversible transport via proton symport, periplasmatic
   H+ [periplasm] + L-malate [periplasm] ⇌ H+ [cytosol] + L-malate [cytosol]

253. Malate transport via proton symport (2 H), periplasmatic
   2 H+ [periplasm] + L-malate [periplasm] → 2 H+ [cytosol] + L-malate [cytosol]

254. mannotriose (beta-1,4) diffusion extracellular to periplasm
   mannotriose (beta-1,4) [extracellular space] ⇌ mannotriose (beta-1,4) [periplasm]

255. mannotriose transport via ABC transporter, periplasmatic
   ATP [cytosol] + H2O [cytosol] + mannotriose (beta-1,4) [periplasm] → ADP [cytosol] + H+ [cytosol] + mannotriose (beta-1,4) [cytosol] + phosphate [cytosol]

256. D-Mannose diffusion extracellular to periplasm
   D-Mannose [extracellular space] ⇌ D-Mannose [periplasm]

257. mannose transport via ABC transporter, periplasmatic
   ATP [cytosol] + H2O [cytosol] + D-Mannose [periplasm] → ADP [cytosol] + H+ [cytosol] + D-Mannose [cytosol] + phosphate [cytosol]

258. D-mannose transport via PEP:Pyr PTS, periplasmatic
   D-Mannose [periplasm] + Phosphoenolpyruvate [cytosol] → D-Mannose 6-phosphate [cytosol] + Pyruvate [cytosol]

259. Melibiose diffusion extracellular to periplasm
   Melibiose [extracellular space] ⇌ Melibiose [periplasm]

260. melibiose transport via ABC system (import), periplasmatic
   ATP [cytosol] + H2O [cytosol] + Melibiose [periplasm] → ADP [cytosol] + H+ [cytosol] + Melibiose [cytosol] + phosphate [cytosol]

261. L-methionyl-L-alanine diffusion extracellular to periplasm
   L-methionyl-L-alanine [extracellular space] ⇌ L-methionyl-L-alanine [periplasm]

262. L-methionyl-L-alanine transport via ABC system, periplasmatic
   ATP [cytosol] + H2O [cytosol] + L-methionyl-L-alanine [periplasm] → ADP [cytosol] + H+ [cytosol] + L-methionyl-L-alanine [cytosol] + phosphate [cytosol]

263. L-methionine-R-sulfoxide diffusion extracellular to periplasm
   L-methionine-R-sulfoxide [extracellular space] ⇌ L-methionine-R-sulfoxide [periplasm]

264. L-methionine R-oxide transport via ABC system, periplasmatic
   ATP [cytosol] + H2O [cytosol] + L-methionine-R-sulfoxide [periplasm] → ADP [cytosol] + H+ [cytosol] + L-methionine-R-sulfoxide [cytosol] + phosphate [cytosol]

265. L-Methionine Sulfoxide diffusion extracellular to periplasm
   L-Methionine Sulfoxide [extracellular space] ⇌ L-Methionine Sulfoxide [periplasm]

266. L-methionine S-oxide transport via ABC system, periplasmatic
   ATP [cytosol] + H2O [cytosol] + L-Methionine Sulfoxide [periplasm] → ADP [cytosol] + H+ [cytosol] + L-Methionine Sulfoxide [cytosol] + phosphate [cytosol]

267. D-Methionine diffusion extracellular to periplasm
   D-Methionine [extracellular space] ⇌ D-Methionine [periplasm]

268. D-methionine transport via ABC system, periplasmatic
   ATP [cytosol] + H2O [cytosol] + D-Methionine [periplasm] → ADP [cytosol] + H+ [cytosol] + D-Methionine [cytosol] + phosphate [cytosol]

269. L-methionine diffusion extracellular to periplasm
   L-methionine [extracellular space] ⇌ L-methionine [periplasm]

270. L-methionine transport via ABC system, periplasmatic
   ATP [cytosol] + H2O [cytosol] + L-methionine [periplasm] → ADP [cytosol] + H+ [cytosol] + L-methionine [cytosol] + phosphate [cytosol]

271. magnesium diffusion extracellular to periplasm
   magnesium [extracellular space] ⇌ magnesium [periplasm]

272. magnesium transport via ABC system, periplasmatic
   ATP [cytosol] + H2O [cytosol] + magnesium [periplasm] → ADP [cytosol] + H+ [cytosol] + magnesium [cytosol] + phosphate [cytosol]

273. magnesium transport in/out via permease (no H+), periplasmatic
   magnesium [cytosol] ⇌ magnesium [periplasm]

274. Mn2+ diffusion extracellular to periplasm
   Mn2+ [extracellular space] ⇌ Mn2+ [periplasm]

275. manganese transport via ABC system, periplasmatic
   ATP [cytosol] + H2O [cytosol] + Mn2+ [periplasm] → ADP [cytosol] + H+ [cytosol] + Mn2+ [cytosol] + phosphate [cytosol]

276. manganese transport in via proton symport, periplasmatic
   H+ [periplasm] + Mn2+ [periplasm] → H+ [cytosol] + Mn2+ [cytosol]

277. D-Mannitol diffusion extracellular to periplasm
   D-Mannitol [extracellular space] ⇌ D-Mannitol [periplasm]

278. mannitol transport via PEP:Pyr PTS, periplasmatic
   D-Mannitol [periplasm] + Phosphoenolpyruvate [cytosol] → D-Mannitol 1-phosphate [cytosol] + Pyruvate [cytosol]

279. 3-(n-Morpholino)Propanesulfonic Acid diffusion extracellular to periplasm
   3-(n-Morpholino)Propanesulfonic Acid [extracellular space] ⇌ 3-(n-Morpholino)Propanesulfonic Acid [periplasm]

280. MOPS transport via ABC system, periplasmatic
   ATP [cytosol] + H2O [cytosol] + 3-(n-Morpholino)Propanesulfonic Acid [periplasm] → ADP [cytosol] + H+ [cytosol] + 3-(n-Morpholino)Propanesulfonic Acid [cytosol] + phosphate [cytosol]

281. Menaquinone 8 diffusion extracellular to periplasm
   Menaquinone 8 [extracellular space] ⇌ Menaquinone 8 [periplasm]

282. methanesulfonate diffusion extracellular to periplasm
   methanesulfonate [extracellular space] ⇌ methanesulfonate [periplasm]

283. methanesulfonate transport via ABC system (periplasm), periplasmatic
   ATP [cytosol] + H2O [cytosol] + methanesulfonate [periplasm] → ADP [cytosol] + H+ [cytosol] + methanesulfonate [cytosol] + phosphate [cytosol]

284. Sodium diffusion extracellular to periplasm
   Sodium [extracellular space] ⇌ Sodium [periplasm]

285. sodium transport out via proton antiport, periplasmatic
   H+ [periplasm] + Sodium [cytosol] → H+ [cytosol] + Sodium [periplasm]

286. Transport of Ammonium ion, periplasmatic
   Ammonium [periplasm] ⇌ Ammonium [cytosol]

287. Ammonium diffusion extracellular to periplasm
   Ammonium [extracellular space] ⇌ Ammonium [periplasm]

288. NMN diffusion extracellular to periplasm
   NMN [extracellular space] ⇌ NMN [periplasm]

289. NMN permease, periplasmatic
   NMN [periplasm] → NMN [cytosol]

290. Nitrite diffusion extracellular to periplasm
   Nitrite [extracellular space] ⇌ Nitrite [periplasm]

291. nitrite transport in via proton symport, irreversible, periplasmatic
   H+ [periplasm] + Nitrite [periplasm] → H+ [cytosol] + Nitrite [cytosol]

292. Nitrate diffusion extracellular to periplasm
   Nitrate [extracellular space] ⇌ Nitrate [periplasm]

293. nitrate transport in via proton symport, periplasmatic
   H+ [periplasm] + Nitrate [periplasm] → H+ [cytosol] + Nitrate [cytosol]

294. O2 transport in via diffusion, periplasmatic
   O2 [periplasm] → O2 [cytosol]

295. O2 diffusion extracellular to periplasm
   O2 [extracellular space] ⇌ O2 [periplasm]

296. octadecanoate (n-C18:0) diffusion extracellular to periplasm
   octadecanoate (n-C18:0) [extracellular space] ⇌ octadecanoate (n-C18:0) [periplasm]

297. Octadecanoate transport via proton symport, periplasmatic
   H+ [periplasm] + octadecanoate (n-C18:0) [periplasm] → H+ [cytosol] + octadecanoate (n-C18:0) [cytosol]

298. Oxalate secretion by diffusion, periplasmatic
   oxalate(2-) [cytosol] → oxalate(2-) [periplasm]

299. oxalate(2-) diffusion extracellular to periplasm
   oxalate(2-) [extracellular space] ⇌ oxalate(2-) [periplasm]

300. Lead diffusion extracellular to periplasm
   Lead [extracellular space] ⇌ Lead [periplasm]

301. Lead (Pb+2) ABC transporter, periplasmatic
   ATP [cytosol] + H2O [cytosol] + Lead [cytosol] → ADP [cytosol] + H+ [cytosol] + Lead [periplasm] + phosphate [cytosol]

302. Protoheme diffusion extracellular to periplasm
   Protoheme [extracellular space] ⇌ Protoheme [periplasm]

303. Heme transport via ABC system, periplasmatic
   ATP [cytosol] + H2O [cytosol] + Protoheme [periplasm] → ADP [cytosol] + H+ [cytosol] + Protoheme [cytosol] + phosphate [cytosol]

304. L-phenylalanine diffusion extracellular to periplasm
   L-phenylalanine [extracellular space] ⇌ L-phenylalanine [periplasm]

305. L-phenylalanine reversible transport via proton symport, periplasmatic
   H+ [periplasm] + L-phenylalanine [periplasm] ⇌ H+ [cytosol] + L-phenylalanine [cytosol]

306. phosphate transport via ABC system, periplasmatic
   ATP [cytosol] + H2O [cytosol] + phosphate [periplasm] → ADP [cytosol] + H+ [cytosol] + 2 phosphate [cytosol]

307. PIt6b irreversible, periplasmatic
   H+ [periplasm] + phosphate [periplasm] → H+ [cytosol] + phosphate [cytosol]

308. PIt7ir, periplasmatic
   3 Sodium [periplasm] + phosphate [periplasm] → 3 Sodium [cytosol] + phosphate [cytosol]

309. hydrogenphosphate diffusion extracellular to periplasm
   phosphate [extracellular space] ⇌ phosphate [periplasm]

310. (R)-Pantothenate diffusion extracellular to periplasm
   (R)-Pantothenate [extracellular space] ⇌ (R)-Pantothenate [periplasm]

311. Pantothenate sodium symporter, periplasmatic
   Sodium [periplasm] + (R)-Pantothenate [periplasm] → Sodium [cytosol] + (R)-Pantothenate [cytosol]

312. Diphosphate exporter, periplasmatic
   Diphosphate [cytosol] → Diphosphate [periplasm]

313. Diphosphate diffusion extracellular to periplasm
   Diphosphate [extracellular space] ⇌ Diphosphate [periplasm]

314. Phenylpropanoate diffusion extracellular to periplasm
   Phenylpropanoate [extracellular space] ⇌ Phenylpropanoate [periplasm]

315. 3-phenylpropionate transport via proton symport, reversible, periplasmatic
   H+ [periplasm] + Phenylpropanoate [periplasm] ⇌ H+ [cytosol] + Phenylpropanoate [cytosol]

316. L-proline diffusion extracellular to periplasm
   L-proline [extracellular space] ⇌ L-proline [periplasm]

317. Transport of Proline via Pat4, periplasmatic
   L-proline [periplasm] ⇌ L-proline [cytosol]

318. L-proline transport via ABC system, periplasmatic
   ATP [cytosol] + H2O [cytosol] + L-proline [periplasm] → ADP [cytosol] + H+ [cytosol] + phosphate [cytosol] + L-proline [cytosol]

319. L proline transport in via proton symport, periplasmatic
   H+ [periplasm] + L-proline [periplasm] → H+ [cytosol] + L-proline [cytosol]

320. Na+/Proline-L Symporter, periplasmatic
   Sodium [periplasm] + L-proline [periplasm] → Sodium [cytosol] + L-proline [cytosol]

321. Putrescine diffusion extracellular to periplasm
   Putrescine [extracellular space] ⇌ Putrescine [periplasm]

322. Putrescine-ABC transport, periplasmatic, EC 3.6.3.31
   ATP [cytosol] + H2O [cytosol] + Putrescine [periplasm] → ADP [cytosol] + H+ [cytosol] + phosphate [cytosol] + Putrescine [cytosol]

323. putrescine transport in via proton symport, periplasmatic
   H+ [periplasm] + Putrescine [periplasm] → H+ [cytosol] + Putrescine [cytosol]

324. Ubiquinone-8 diffusion extracellular to periplasm
   Ubiquinone-8 [extracellular space] ⇌ Ubiquinone-8 [periplasm]

325. Raffinose diffusion extracellular to periplasm
   Raffinose [extracellular space] ⇌ Raffinose [periplasm]

326. raffinose transport via ABC system (import), periplasmatic
   ATP [cytosol] + H2O [cytosol] + Raffinose [periplasm] → ADP [cytosol] + H+ [cytosol] + phosphate [cytosol] + Raffinose [cytosol]

327. D-ribose diffusion extracellular to periplasm
   D-ribose [extracellular space] ⇌ D-ribose [periplasm]

328. D-ribose transport via ABC system, periplasmatic, EC 3.6.3.17
   ATP [cytosol] + H2O [cytosol] + D-ribose [periplasm] → ADP [cytosol] + H+ [cytosol] + phosphate [cytosol] + D-ribose [cytosol]

329. D-ribose transport out via ABC system, periplasmatic
   ATP [cytosol] + H2O [cytosol] + D-ribose [cytosol] → ADP [cytosol] + H+ [cytosol] + phosphate [cytosol] + D-ribose [periplasm]

330. L-Rhamnose diffusion extracellular to periplasm
   L-Rhamnose [extracellular space] ⇌ L-Rhamnose [periplasm]

331. L-rhamnose transport via proton symport, periplasmatic
   H+ [periplasm] + L-Rhamnose [periplasm] ⇌ H+ [cytosol] + L-Rhamnose [cytosol]

332. Salicin diffusion extracellular to periplasm
   Salicin [extracellular space] ⇌ Salicin [periplasm]

333. salicin transport via PEP:Pyr PTS, periplasmatic
   Phosphoenolpyruvate [cytosol] + Salicin [periplasm] → Pyruvate [cytosol] + Salicin 6-phosphate [cytosol]

334. D-glucitol diffusion extracellular to periplasm
   D-glucitol [extracellular space] ⇌ D-glucitol [periplasm]

335. D sorbitol transport via PEPPyr PTS, periplasmatic
   Phosphoenolpyruvate [cytosol] + D-glucitol [periplasm] → Pyruvate [cytosol] + D-Sorbitol 6-phosphate [cytosol]

336. D sorbitol transport in via proton symport, periplasmatic
   H+ [periplasm] + D-glucitol [periplasm] ⇌ H+ [cytosol] + D-glucitol [cytosol]

337. D-serine diffusion extracellular to periplasm
   D-serine [extracellular space] ⇌ D-serine [periplasm]

338. d_Serine transport via proton symport, periplasmatic
   H+ [periplasm] + D-serine [periplasm] ⇌ H+ [cytosol] + D-serine [cytosol]

339. L-serine diffusion extracellular to periplasm
   L-serine [extracellular space] ⇌ L-serine [periplasm]

340. L-serine reversible transport via proton symport, periplasmatic
   H+ [periplasm] + L-serine [periplasm] ⇌ H+ [cytosol] + L-serine [cytosol]

341. Siroheme diffusion extracellular to periplasm
   Siroheme [extracellular space] ⇌ Siroheme [periplasm]

342. Siroheme transport via ABC system, periplasmatic
   ATP [cytosol] + H2O [cytosol] + Siroheme [periplasm] → ADP [cytosol] + H+ [cytosol] + phosphate [cytosol] + Siroheme [cytosol]

343. sulfate diffusion extracellular to periplasm
   sulfate [extracellular space] ⇌ sulfate [periplasm]

344. sulfate transport via ABC system, periplasmatic, EC 3.6.3.25
   ATP [cytosol] + H2O [cytosol] + sulfate [periplasm] → ADP [cytosol] + H+ [cytosol] + phosphate [cytosol] + sulfate [cytosol]

345. Spermidine diffusion extracellular to periplasm
   Spermidine [extracellular space] ⇌ Spermidine [periplasm]

346. spermidine transport via ABC system, periplasmatic, EC 3.6.3.31
   ATP [cytosol] + H2O [cytosol] + Spermidine [periplasm] → ADP [cytosol] + H+ [cytosol] + phosphate [cytosol] + Spermidine [cytosol]

347. Stachyose diffusion extracellular to periplasm
   Stachyose [extracellular space] ⇌ Stachyose [periplasm]

348. stachyose transport via ABC system (import), periplasmatic
   ATP [cytosol] + H2O [cytosol] + Stachyose [periplasm] → ADP [cytosol] + H+ [cytosol] + phosphate [cytosol] + Stachyose [cytosol]

349. Sucrose diffusion extracellular to periplasm
   Sucrose [extracellular space] ⇌ Sucrose [periplasm]

350. sucrose transport via PEP:Pyr PTS, periplasmatic
   Phosphoenolpyruvate [cytosol] + Sucrose [periplasm] → Pyruvate [cytosol] + Sucrose 6-phosphate [cytosol]

351. sulfoacetate diffusion extracellular to periplasm
   sulfoacetate [extracellular space] ⇌ sulfoacetate [periplasm]

352. sulfoacetate transport via ABC system, periplasmatic
   ATP [cytosol] + H2O [cytosol] + sulfoacetate [periplasm] → ADP [cytosol] + H+ [cytosol] + phosphate [cytosol] + sulfoacetate [cytosol]

353. D-tagatose diffusion extracellular to periplasm
   D-tagatose [extracellular space] ⇌ D-tagatose [periplasm]

354. D-Tagatose transport via ABC system, periplasmatic
   ATP [cytosol] + H2O [cytosol] + D-tagatose [periplasm] → ADP [cytosol] + H+ [cytosol] + phosphate [cytosol] + D-tagatose [cytosol]

355. Taurine diffusion extracellular to periplasm
   Taurine [extracellular space] ⇌ Taurine [periplasm]

356. taurine transport via ABC system, periplasmatic, EC 3.6.3.36
   ATP [cytosol] + H2O [cytosol] + Taurine [periplasm] → ADP [cytosol] + H+ [cytosol] + phosphate [cytosol] + Taurine [cytosol]

357. Thiamin diffusion extracellular to periplasm
   Thiamin [extracellular space] ⇌ Thiamin [periplasm]

358. thiamine transport via ABC system, periplasmatic
   ATP [cytosol] + H2O [cytosol] + Thiamin [periplasm] → ADP [cytosol] + H+ [cytosol] + phosphate [cytosol] + Thiamin [cytosol]

359. Thiamine Transport in via Proton Antiport, periplasmatic
   H+ [cytosol] + Thiamin [periplasm] ⇌ H+ [periplasm] + Thiamin [cytosol]

360. Thymidine diffusion extracellular to periplasm
   Thymidine [extracellular space] ⇌ Thymidine [periplasm]

361. Thymidine Transport in via Proton Symport Reversible, periplasmatic
   H+ [periplasm] + Thymidine [periplasm] ⇌ H+ [cytosol] + Thymidine [cytosol]

362. Trimethylamine N-oxide diffusion extracellular to periplasm
   Trimethylamine N-oxide [extracellular space] ⇌ Trimethylamine N-oxide [periplasm]

363. trimethylamine diffusion extracellular to periplasm
   trimethylamine [extracellular space] ⇌ trimethylamine [periplasm]

364. Trimethylamine transport via proton symport, reversible, periplasmatic
   H+ [periplasm] + trimethylamine [periplasm] ⇌ H+ [cytosol] + trimethylamine [cytosol]

365. Trehalose diffusion extracellular to periplasm
   Trehalose [extracellular space] ⇌ Trehalose [periplasm]

366. trehalose transport via PEP:Pyr PTS, periplasmatic, EC 2.7.1.69
   Phosphoenolpyruvate [cytosol] + Trehalose [periplasm] → Pyruvate [cytosol] + alpha,alpha-Trehalose 6-phosphate [cytosol]

367. L-tryptophan diffusion extracellular to periplasm
   L-tryptophan [extracellular space] ⇌ L-tryptophan [periplasm]

368. L-tryptophan reversible transport via proton symport, periplasmatic
   H+ [periplasm] + L-tryptophan [periplasm] ⇌ H+ [cytosol] + L-tryptophan [cytosol]

369. thiosulfate(2-) diffusion extracellular to periplasm
   thiosulfate(2-) [extracellular space] ⇌ thiosulfate(2-) [periplasm]

370. thiosulfate transport via ABC system, periplasmatic, EC 3.6.3.25
   ATP [cytosol] + H2O [cytosol] + thiosulfate(2-) [periplasm] → ADP [cytosol] + H+ [cytosol] + phosphate [cytosol] + thiosulfate(2-) [cytosol]

371. tetradecanoate (n-C14:0) diffusion extracellular to periplasm
   tetradecanoate (n-C14:0) [extracellular space] ⇌ tetradecanoate (n-C14:0) [periplasm]

372. Tetradecanoate transport via proton symport, periplasmatic
   H+ [periplasm] + tetradecanoate (n-C14:0) [periplasm] → H+ [cytosol] + tetradecanoate (n-C14:0) [cytosol]

373. L-tyrosine diffusion extracellular to periplasm
   L-tyrosine [extracellular space] ⇌ L-tyrosine [periplasm]

374. L-tyrosine reversible transport via proton symport, periplasmatic
   H+ [periplasm] + L-tyrosine [periplasm] ⇌ H+ [cytosol] + L-tyrosine [cytosol]

375. uracil diffusion extracellular to periplasm
   uracil [extracellular space] ⇌ uracil [periplasm]

376. uracil transport in via proton symport, periplasmatic
   H+ [periplasm] + uracil [periplasm] → H+ [cytosol] + uracil [cytosol]

377. Uridine diffusion extracellular to periplasm
   Uridine [extracellular space] ⇌ Uridine [periplasm]

378. Uridine Transport in via Proton Symport Reversible, periplasmatic
   H+ [periplasm] + Uridine [periplasm] ⇌ H+ [cytosol] + Uridine [cytosol]

379. L-valine diffusion extracellular to periplasm
   L-valine [extracellular space] ⇌ L-valine [periplasm]

380. L-valine transport via ABC system, periplasmatic
   ATP [cytosol] + H2O [cytosol] + L-valine [periplasm] → ADP [cytosol] + H+ [cytosol] + phosphate [cytosol] + L-valine [cytosol]

381. L-valine reversible transport via proton symport, periplasmatic
   H+ [periplasm] + L-valine [periplasm] ⇌ H+ [cytosol] + L-valine [cytosol]

382. Xanthine diffusion extracellular to periplasm
   Xanthine [extracellular space] ⇌ Xanthine [periplasm]

383. xanthine transport in via proton symport, periplasmatic
   H+ [periplasm] + Xanthine [periplasm] → H+ [cytosol] + Xanthine [cytosol]

384. xanthosine diffusion extracellular to periplasm
   xanthosine [extracellular space] ⇌ xanthosine [periplasm]

385. Xanthosine transport via proton symport (periplasm), periplasmatic
   H+ [periplasm] + xanthosine [periplasm] ⇌ H+ [cytosol] + xanthosine [cytosol]

386. aldehydo-D-xylose diffusion extracellular to periplasm
   aldehydo-D-xylose [extracellular space] ⇌ aldehydo-D-xylose [periplasm]

387. D-xylose transport via ABC system, periplasmatic
   ATP [cytosol] + H2O [cytosol] + aldehydo-D-xylose [periplasm] → ADP [cytosol] + H+ [cytosol] + phosphate [cytosol] + aldehydo-D-xylose [cytosol]

388. D-Xylose Reversible Transport, periplasmatic
   aldehydo-D-xylose [periplasm] ⇌ aldehydo-D-xylose [cytosol]